Pentose and glucuronate interconversions in unclassified Clostridiales 5 (metagenomic species pangenome msp_0356)
Subsystem of Gut microbiome atlas model msp_0356, a genome-scale metabolic model of unclassified Clostridiales 5 (metagenomic species pangenome msp_0356). It holds 22 reactions.
The model file names no subsystems; reactions are grouped by the subsystem or pathway that their identifiers have in BiGG, VMH, KEGG or MetaCyc, so a group may be only a fragment of its pathway.

1. UTP:alpha-D-glucose-1-phosphate uridylyltransferase, EC 2.7.7.9
   UTP + Glucose-1-phosphate ⇌ PPi + UDP-glucose  (cytosol)

2. UDPglucose:NAD+ oxidoreductase, EC 1.1.1.22
   H2O + 2 NAD + UDP-glucose → 2 NADH + 3 H+ + UDPglucuronate  (cytosol)

3. D-xylose:NADP+ 1-oxidoreductase, EC 1.1.1.179
   NADP + Xylose ⇌ NADPH + H+ + D-Xylonolactone  (cytosol)

4. D-Xylose ketol-isomerase, EC 5.3.1.5
   Xylose ⇌ D-Lyxulose  (cytosol)

5. ATP:D-xylulose 5-phosphotransferase, EC 2.7.1.17
   ATP + D-Lyxulose → ADP + D-Xylulose5-phosphate  (cytosol)

6. L-ribulose-5-phosphate 4-epimerase, EC 5.1.3.4
   L-ribulose-5-phosphate ⇌ D-Xylulose5-phosphate  (cytosol)

7. ATP:D-ribulose 5-phosphotransferase, EC 2.7.1.16, 2.7.1.47
   ATP + D-Ribulose → ADP + D-Ribulose5-phosphate  (cytosol)

8. D-Altronate hydro-lyase, EC 4.2.1.7
   D-Altronate → H2O + 2-keto-3-deoxygluconate  (cytosol)

9. L-Arabitol:NAD+ 1-oxidoreductase, EC 1.1.1.21
   NADH + H+ + L-Arabinose → NAD + L-Lyxitol  (cytosol)

10. L-Arabitol:NADP+ 1-oxidoreductase, EC 1.1.1.21
   NADPH + H+ + L-Arabinose → NADP + L-Lyxitol  (cytosol)

11. L-Arabinose ketol-isomerase, EC 5.3.1.4
   L-Arabinose ⇌ L-Ribulose  (cytosol)

12. ATP:L-ribulose 5-phosphotransferase, EC 2.7.1.16
   ATP + L-Ribulose → ADP + L-ribulose-5-phosphate  (cytosol)

13. L-ribulose-5-phosphate 3-epimerase, EC 5.1.3.22, 5.-.-.-
   L-ribulose-5-phosphate ⇌ L-Xylulose 5-phosphate  (cytosol)

14. ATP:L-rhamnulose 1-phosphotransferase, EC 2.7.1.5
   ATP + L-Lyxulose ⇌ ADP + L-Xylulose 1-phosphate  (cytosol)

15. L-Xylulose 1-phosphate lactaldehyde-lyase, EC 4.1.2.19
   L-Xylulose 1-phosphate → Glycerone-phosphate + Glycolaldehyde  (cytosol)

16. D-Altronate:NAD+ 3-oxidoreductase, EC 1.1.1.58
   NAD + D-Altronate ⇌ NADH + H+ + D-Tagaturonate  (cytosol)

17. D-Galacturonate ketol-isomerase, EC 5.3.1.12
   D-Galacturonate ⇌ D-Tagaturonate  (cytosol)

18. L-Gulonate:NAD+ 3-oxidoreductase, EC 1.1.1.45
   NAD + Gulonate ⇌ NADH + H+ + 3-Dehydro-L-gulonate  (cytosol)

19. 5-Dehydro-4-deoxy-D-glucuronate ketol-isomerase, EC 5.3.1.17
   5-Dehydro-4-deoxy-D-glucuronate ⇌ 2,5-Diketo-3-deoxy-D-gluconate  (cytosol)

20. 2-Dehydro-3-deoxy-D-gluconate:NAD+ 5-oxidoreductase, EC 1.1.1.125, 1.1.1.127
   NADH + H+ + 2,5-Diketo-3-deoxy-D-gluconate → NAD + 2-keto-3-deoxygluconate  (cytosol)

21. D-mannonate hydro-lyase, EC 4.2.1.8
   D-Mannonate → H2O + 2-keto-3-deoxygluconate  (cytosol)

22. rxn05122, EC 3.2.1.67
   H2O + Digalacturonate → 2 D-Galacturonate  (cytosol)